Organism: Pseudoprimorskyibacter insulae. Proteins placed by automatic annotation (unreviewed entries).

Member: L-erythrulose-1-phosphate isomerase (EC 5.3.1.33). Genes: tpiA (PRI8871_02280, A0A2R8AWS3)
  L-erythrulose 1-phosphate = D-erythrulose 4-phosphate [RHEA:49588]

Pathway: erythritol degradation (carbohydrate metabolism) in Pseudoprimorskyibacter insulae.
